Carbohydrate-active enzymes of one genome, by CAZy family (locus or protein name [GenBank protein]).
GlycosylTransferases (GT) in 11 proteins; Carbohydrate Esterases (CE) in 3 proteins

GT2
  DMOBY_01610 [BEL00308.1]
  DMOBY_01680 [BEL00315.1]
  DMOBY_01620 [BEL00309.1]
  DMOBY_01700 [BEL00317.1]
GT2+CE4
  DMOBY_09410 [BEL01088.1]
GT4
  DMOBY_01710 [BEL00318.1]
  DMOBY_10860 (fragment) [BEL01233.1]
  DMOBY_01600 [BEL00307.1]
  DMOBY_08430 [BEL00990.1]
  DMOBY_08640 [BEL01011.1]
GT55
  DMOBY_11440 [BEL01291.1]
CE14
  DMOBY_08630 [BEL01010.1]
  DMOBY_01760 (fragment) [BEL00323.1]

Name of this entry: Dehalococcoides mccartyi NIT-OBY.